# Vesicle trafficking > ER export trafficking > vesicle tethering > TRAPP-I tethering complex

Organism: Eragrostis curvula
Source: MapMan bin assignment (PLAZA 5.0)

Vesicle trafficking > ER export trafficking > vesicle tethering > TRAPP-I tethering complex > component TRAPPC1/BET5 (2):
EJB05_51530, EJB05_32678

Vesicle trafficking > ER export trafficking > vesicle tethering > TRAPP-I tethering complex > component TRAPPC2/TRS20 (2):
EJB05_38849, EJB05_20799

Vesicle trafficking > ER export trafficking > vesicle tethering > TRAPP-I tethering complex > component TRAPPC3/BET3 (2):
EJB05_10861, EJB05_38742

Vesicle trafficking > ER export trafficking > vesicle tethering > TRAPP-I tethering complex > component TRAPPC5/TRS31 (1):
EJB05_08133

Vesicle trafficking > ER export trafficking > vesicle tethering > TRAPP-I tethering complex > component TRAPPC6/TRS33 (1):
EJB05_44475

Identifier: 22.1.3.1
Parent bin: Vesicle trafficking > ER export trafficking > vesicle tethering
Child terms with annotated genes: Vesicle trafficking > ER export trafficking > vesicle tethering > TRAPP-I tethering complex > component TRAPPC1/BET5 (2); Vesicle trafficking > ER export trafficking > vesicle tethering > TRAPP-I tethering complex > component TRAPPC2/TRS20 (2); Vesicle trafficking > ER export trafficking > vesicle tethering > TRAPP-I tethering complex > component TRAPPC3/BET3 (2); Vesicle trafficking > ER export trafficking > vesicle tethering > TRAPP-I tethering complex > component TRAPPC5/TRS31 (1); Vesicle trafficking > ER export trafficking > vesicle tethering > TRAPP-I tethering complex > component TRAPPC6/TRS33 (1)
